Tetrahydrofolate biosynthesis in Chroicocephalus maculipennis

Class: Cofactor biosynthesis. Proteins placed by automatic annotation (unreviewed entries).

Sub-pathway: 5,6,7,8-tetrahydrofolate from 7,8-dihydrofolate
Step 1 of 1: dihydrofolate reductase (EC 1.5.1.3). Genes: Dhfr (CHRMAC_R12615, A0A7K5NUF0)
  (6S)-5,6,7,8-tetrahydrofolate + NADP(+) = 7,8-dihydrofolate + NADPH + H(+) [RHEA:15009]
